GIPR
Organism: Sus scrofa

Ligands in cell-cell communication lists:
1. GIP (Gastric inhibitory polypeptide): listed by ConnectomeDB2025; inferred from the human pair; PMID 12627975, 17715056, 7589426, 8795084